superpathway of chorismate metabolism in Lelliottia amnigena
Subsystem of Lelliottia_amnigena_S22_bc22__testmultiplegenomes_RAST_fbamodel_SEED_model (TheMEMOLab/SalmonMicrobialGenomeAtlas_SMGA), a genome-scale metabolic model of Lelliottia amnigena. It holds 7 reactions and 6 genes.
The model file names no subsystems; reactions are grouped by the subsystem or pathway that their identifiers have in BiGG, VMH, KEGG or MetaCyc, so a group may be only a fragment of its pathway.

reaction | equation | compartment | EC | gene rule | PMID
rxn08333_c0: 1,4-dihydroxy-2-naphthoate octaprenyltransferase | 1-4-Dihydroxy-2-naphthoate + Farnesylfarnesylgeraniol => CO2 + PPi + 2-Demethylmenaquinol 8 | cytosol_0 | 2.5.1.74 | Lelliottia_amnigena_S22_bc22__testmultiplegenomes.RAST.CDS.2494 | -
rxn08130_c0: S-adenosylmethione:2-demthylmenaquinole methyltransferase (menaquinone 8) | S-Adenosyl-L-methionine + 2-Demethylmenaquinol 8 <=> S-Adenosyl-homocysteine + H+ + Menaquinol 8 | cytosol_0 | 2.1.1.163 | Lelliottia_amnigena_S22_bc22__testmultiplegenomes.RAST.CDS.2585 | -
rxn08353_c0: 5 demethylubiquinone 8 methyltransferase | S-Adenosyl-L-methionine + 2-Octaprenyl-3-methyl-5-hydroxy-6-methoxy-1,4-benzoquinol <=> S-Adenosyl-homocysteine + H+ + Ubiquinol-8 | cytosol_0 | 2.1.1.64 | Lelliottia_amnigena_S22_bc22__testmultiplegenomes.RAST.CDS.3922 | -
rxn09039_c0: 2-Octaprenyl-6-methoxy-benzoquinol methylase | S-Adenosyl-L-methionine + 2-Octaprenyl-6-methoxy-1,4-benzoquinol <=> S-Adenosyl-homocysteine + H+ + 2-Octaprenyl3-methyl-6-methoxy- 1,4-benzoquinol | cytosol_0 | 2.1.1.201 | Lelliottia_amnigena_S22_bc22__testmultiplegenomes.RAST.CDS.2585 | -
rxn00299_c0: GTP 7,8-8,9-dihydrolase | H2O + GTP => Formate + H+ + 7,8-Dihydroneopterin 3'-triphosphate | cytosol_0 | 3.5.4.16 | Lelliottia_amnigena_S22_bc22__testmultiplegenomes.RAST.CDS.3975 | -
rxn00418_c0: rxn00418 | ATP + L-Serine => PPi + (L-Seryl)adenylate | cytosol_0 | 2.7.7.- | Lelliottia_amnigena_S22_bc22__testmultiplegenomes.RAST.CDS.1167 | -
rxn01093_c0: ATP:2,3-dihydroxybenzoate adenylyltransferase | ATP + 2,3-Dihydroxybenzoate => PPi + (2,3-Dihydroxybenzoyl)adenylate | cytosol_0 | 2.7.7.58 | Lelliottia_amnigena_S22_bc22__testmultiplegenomes.RAST.CDS.1159 | -